Organism: Oryza sativa Japonica Group
Source: MapMan bin assignment (MapMan store resource 541)

Thioredoxin reductase activities (7):
- LOC4330096 (ferredoxin-thioredoxin reductase, variable chain)
- LOC4330505 (thioredoxin reductase NTRB-like)
- LOC4336471 (ferredoxin-thioredoxin reductase, variable chain)
- LOC4340912 (thioredoxin reductase NTRA-like)
- LOC4344159 (thioredoxin reductase NTRC-like)
- LOC4346508 (ferredoxin-thioredoxin reductase catalytic chain, chloroplastic-like)
- LOC_Os04g44260

Peroxiredoxin activities (10):
LOC4324376, LOC4325511, LOC4328586, LOC4329578, LOC4340391, LOC4341570, LOC4344045, LOC4344046, LOC_Os01g24740, LOC_Os04g33970

Thioredoxin activities (25):
LOC4324135 LOC4324320 LOC4324458 LOC4325189 LOC4330886 LOC4331159 LOC4331755 LOC4332712 LOC4333075 LOC4333077 LOC4334453 LOC4336932 LOC4337091 LOC4337394 LOC4337927 LOC4338057 LOC4339117 LOC4342593 LOC4342618 LOC4343219 LOC4344321 LOC4345435 LOC9266617 LOC_Os09g23650 LOC_Os12g18220

Methionine sulfoxide reductase activities (7):
LOC107277650 LOC4338744 LOC4340052 LOC4332888 LOC4341018 LOC4336192 LOC4349402

MapMan bin: Redox homeostasis > thiol-based redox regulation
Identifier: 10.4
Parent bin: Redox homeostasis
Child terms with annotated genes: Redox homeostasis > thiol-based redox regulation > thioredoxin reductase activities (7); Redox homeostasis > thiol-based redox regulation > peroxiredoxin activities (10); Redox homeostasis > thiol-based redox regulation > thioredoxin activities (25); Redox homeostasis > thiol-based redox regulation > methionine sulfoxide reductase activities (7)
